# Salmonella phage FSL SP-029

Carbohydrate-active enzymes of this genome, by CAZy family (locus or protein name [GenBank protein]).
Taxonomy ID: 1173767
Lineage: Viruses; Duplodnaviria; Heunggongvirae; Uroviricota; Caudoviricetes; Pantevenvirales; Ackermannviridae; Cvivirinae; Kuttervirus; unclassified Kuttervirus
Glycoside Hydrolases (GH) in 2 proteins; Carbohydrate-Binding Modules (CBM) in 1 proteins

GH90 (1): SP029_00962 [AGF89172.1]
GHnc (1): SP029_00952 [AGF89170.1]
CBM50 (1): SP029_00647 [AGF89109.1]